A KEGG organism pathway
Organism: Desulfovibrio desulfuricans ATCC 27774 (Prokaryotes > Bacteria > Thermodesulfobacteriota > Desulfovibrio)
Projected from a reference pathway through KEGG orthologs, so not all of it need apply to this organism.

Reactions:
- Chorismate <=> Isochorismate (R01717, EC 5.4.4.2). Catalysed by salicylate biosynthesis isochorismate synthase: Ddes_1345.
- Isochorismate => Salicylate. Isochorismate <=> Salicylate + Pyruvate (R06602, EC 4.2.99.21). Catalysed by isochorismate pyruvate lyase: Ddes_1346.

Compounds on the reference map, across all species:
Citrate; 2,3-Dihydroxybenzoate; 3,4-Dihydroxybenzoate; Chorismate; Spermidine; Salicylate; Isochorismate; 3-Dehydroshikimate; (2S,3S)-2,3-Dihydro-2,3-dihydroxybenzoate; Enterochelin; Vibriobactin; Pyochelin; Yersiniabactin; Mycobactin S; Corynebactin; Myxochelin A; Myxochelin B; 3,4-Dihydroxybenzoyl-[aryl-carrier protein]; (3,4-Dihydroxybenzoyl)adenylate; N-Citryl-spermidine; N1-(3,4-Dihydroxybenzoyl)-N8-citryl spermidine; N8,N'8-Citryl-bis(spermidine); N1-(3,4-Dihydroxybenzoyl)-N8,N'8-citryl-bis(spermidine); Petrobactin

This pathway is Biosynthesis of siderophore group nonribosomal peptides - Desulfovibrio desulfuricans ATCC 27774.
KEGG pathway dds01053
Class: Metabolism > Metabolism of terpenoids and polyketides

Related pathways:
- Phenylalanine, tyrosine and tryptophan biosynthesis
